Multi-process regulation > G-protein-dependent signalling > heterotrimeric G-protein complex > canonical component alpha (GPA)
Beta vulgaris, MapMan bin assignment (PLAZA 5.0)

Identifier: 27.9.2.1
Parent bin: Multi-process regulation > G-protein-dependent signalling > heterotrimeric G-protein complex

Genes assigned to this bin (1):
- EL10Ac2g02407
